AGORA2 Dialister succinatiphilus YIT 11850: Reactions with no subsystem
Organism: Dialister succinatiphilus YIT 11850
4 reactions and 2 genes.

1. ATP synthase (four protons for one ATP), periplasmatic (ATPS4pp)
   ADP [cytosol] + 4 H+ [periplasm] + phosphate [cytosol] -> ATP [cytosol] + H2O [cytosol] + 3 H+ [cytosol]

2. Fe2 NAD oxidoreductase (FE2DH)
   2 Fe2+ + H+ + NAD+ <-> 2 Fe3+ + NADH  (cytosol)
   Genes: g.27482.CDS.2032
   MetaNetX MNXR7459

3. biomass352
   0.0030965 10-Formyltetrahydrofolate + 0.0030965 2-Demethylmenaquinone 8 + 0.0030965 5-Methyltetrahydrofolate + 0.0030965 acyl carrier protein + 0.025011 Peptidoglycan polymer (n subunits) + 0.0030965 Adenosylcobalamin + 0.42793 L-alanine + 0.0030965 S-Adenosyl-L-methionine + 0.2467 L-arginine + 0.20083 L-asparagine + 0.20083 L-aspartate + 40.1102 ATP + 0.0030965 calcium(2+) + 0.0030965 Chloride + 0.010648 cardiolipin (tetraoctadecanoyl, n-C18:0) + 0.010648 cardiolipin (14-methyl-hexadecanoyl, anteiso-C17) + 0.010648 cardiolipin (15-methyl-hexadecanoyl, iso-C17) + 0.0030965 CoA + 0.0030965 Co2+ + 0.025011 core oligosaccharide lipid A + 0.084104 CTP + 0.0030965 Cu2+ + 0.076146 L-cysteine + 0.015873 dATP + 0.016168 dCTP + 0.016168 dGTP + DNA replication + 0.02504 dTDP-L-rhamnose + 0.015873 dTTP + 0.0030965 FAD + 0.0030965 Fe2+ + 0.0030965 Fe3+ + 0.21909 L-glutamine + 0.21909 L-glutamate + 0.50987 Glycine + 0.0030965 Reduced glutathione + 0.13541 GTP + 35.5403 H2O + 0.079264 L-histidine + 0.2418 L-isoleucine + 0.0030965 potassium + 0.02504 KDO(2)-lipid IV(A) with laurate + 0.37539 L-leucine + 0.28544 L-lysine + 0.1278 L-methionine + 0.0030965 magnesium + 0.0030965 Mn2+ + 0.0030965 Menaquinone 8 + 0.0030965 NAD+ + 0.0030965 NADP+ + 0.010648 phosphatidylethanolamine (dioctadecanoyl, n-C18:0) + 0.010648 Phosphatidylethanolamine (14-methyl-hexadecanoyl, anteiso-C17) + 0.010648 Phosphatidylethanolamine (15-methyl-hexadecanoyl, iso-C17) + 0.010648 Phosphatidylglycerol (dioctadecanoyl, n-C18:0) + 0.010648 Phosphatidylglycerol (14-methyl-hexadecanoyl, anteiso-C17) + 0.010648 Phosphatidylglycerol (15-methyl-hexadecanoyl, iso-C17) + 0.15452 L-phenylalanine + 0.0030965 Protoheme + 0.18435 L-proline + Protein biosynthesis + 0.0030965 Putrescine + 0.0030965 Pyridoxal 5-phosphate + 0.0030965 Ubiquinone-8 + 0.0030965 Riboflavin + RNA transcription + 0.17946 L-serine + 0.0030965 Siroheme + 0.0030965 sulfate + 0.0030965 Spermidine + 0.0030965 5,6,7,8-Tetrahydrofolate + 0.0030965 Thiamine diphosphate + 0.21107 L-threonine + 0.047202 L-tryptophan + 0.12068 L-tyrosine + 0.025011 Undecaprenyl diphosphate + 0.090832 UTP + 0.35223 L-valine + 0.0030965 Zinc -> 0.025011 Peptidoglycan polymer (n-1 subunits) + 40 ADP + 0.0030965 apoprotein + Produced biomass + 0.0030965 Cobinamide + 0.0030965 5,6-Dimethylbenzimidazole + 40 H+ + 39.9969 phosphate + 0.4846 Diphosphate  (cytosol)

4. flavin reductase (NAD) (FLVRx), EC 1.5.1.36, 1.5.1.41
   H+ + NADH + Riboflavin -> NAD+ + Reduced riboflavin  (cytosol)
   Genes: g.27482.CDS.764
   MetaNetX MNXR82867

Genes: g.27482.CDS.2032, g.27482.CDS.764